Exoc1
Organism: Mus musculus (translated from human by orthology)
Identifier: Q6P1Y9

Regulation collected from pathway and interaction resources:
- Ar (Androgen receptor) regulates transcription of Exoc1 [HTRIdb; PMID 20610535]
- Binding partners, no direction known: Cchcr1 [HINT, HuRI; PMID 33961781]; Exoc2 [DIP, HINT, HuRI, IntAct, Lit-BM-17; PMID 19885391, 33961781, 32296183, 27173435]; Exoc4 [DIP, HINT, IntAct, Lit-BM-17, SPIKE; PMID 19885391, 33961781, 17043677, 31413325, 19889837, 27173435, 17145710]; Golga4 [HINT, IntAct, SPIKE; PMID 33961781, 17043677, 31413325, 17145710]; Nuf2 [HINT, IntAct, SPIKE; PMID 33961781, 17043677, 31413325, 17145710]; Nup54 [HINT, HuRI, IntAct; PMID 33961781, 31413325, 32296183]; Snapin [HINT, IntAct; PMID 33961781, 23414517, 31413325]